A KEGG organism pathway
Organism: Streptomyces bungoensis E-12
Derived from the reference map by orthology, which does not show that the pathway is active here.
Only part of this genome's gene assignments is listed here.

Reactions
- L-Glutamate => gamma-L-Glutamyl-L-cysteine. ATP + L-Glutamate + L-Cysteine <=> ADP + Orthophosphate + gamma-L-Glutamyl-L-cysteine (R00894, EC 6.3.2.2). Catalysed by glutamate---cysteine ligase: egtA (ACETH9_65680).
- 5-Oxoproline => L-Glutamate. ATP + 5-Oxoproline + 2 H2O <=> ADP + Orthophosphate + L-Glutamate (R00251, EC 3.5.2.9). Catalysed by 5-oxoprolinase (ATP-hydrolysing): ACETH9_11830.
- Cys-Gly => Glycine + L-Cysteine. Cys-Gly + H2O <=> L-Cysteine + Glycine (R00899, EC 3.4.11.2). Catalysed by aminopeptidase N: pepN_1 (ACETH9_18210), pepN_2 (ACETH9_23850), pepN_3 (ACETH9_23990).
- R-S-Cysteinylglycine => S-Substituted L-cysteine + Glycine. R-S-Cysteinylglycine + H2O <=> S-Substituted L-cysteine + Glycine (R04951, EC 3.4.11.2). Catalysed by aminopeptidase N: pepN_1, pepN_2, pepN_3.
- NADP+ => NADPH. 6-Phospho-D-gluconate + NADP+ <=> D-Ribulose 5-phosphate + CO2 + NADPH + H+ (R01528, EC 1.1.1.44). Catalysed by 6-phosphogluconate dehydrogenase: gnd_1 (ACETH9_35500), gnd_2 (ACETH9_61880), gndA (ACETH9_65010).

This pathway is Glutathione metabolism - Streptomyces bungoensis E-12.
KEGG pathway sbun00480
Class: Metabolism > Metabolism of other amino acids
